Pathway: Integrated stress response (ISR) signaling pathway - Paenibacillus tundrae
KEGG pathway ptun04156
Organism: Paenibacillus tundrae (Prokaryotes > Bacteria > Bacilli > Paenibacillus)
The steps and any description are KEGG's general ones. This genome's genes are matched to them by orthology.
Only part of this genome's gene assignments is listed here.
Class: Cellular Processes > Cell growth and death

[Genes]
  dnaK (V6W81_20675): molecular chaperone DnaK [K04043]
  groL (V6W81_06285): chaperonin GroEL [K04077; EC 5.6.1.7]
